MapMan bin: Protein homeostasis > proteolysis > metallopeptidase activities > FtsH endopeptidase activities > FtsH mitochondrial protease complexes > FtsH3/10 matrix-AAA protease heterodimers
Species: Avicennia marina
Database: MapMan bin assignment (PLAZA 5.0)
Identifier: 19.4.5.8.1.2
Parent bin: Protein homeostasis > proteolysis > metallopeptidase activities > FtsH endopeptidase activities > FtsH mitochondrial protease complexes
Child terms with annotated genes: Protein homeostasis > proteolysis > metallopeptidase activities > FtsH endopeptidase activities > FtsH mitochondrial protease complexes > FtsH3/10 matrix-AAA protease heterodimers > component Fts3/10 (3); Protein homeostasis > proteolysis > metallopeptidase activities > FtsH endopeptidase activities > FtsH mitochondrial protease complexes > FtsH3/10 matrix-AAA protease heterodimers > component prohibitin (3)

Protein homeostasis > proteolysis > metallopeptidase activities > FtsH endopeptidase activities > FtsH mitochondrial protease complexes > FtsH3/10 matrix-AAA protease heterodimers > component Fts3/10 (3):
- MSTRG.5654
- MSTRG.19076
- MSTRG.17825

Protein homeostasis > proteolysis > metallopeptidase activities > FtsH endopeptidase activities > FtsH mitochondrial protease complexes > FtsH3/10 matrix-AAA protease heterodimers > component prohibitin (3):
- MSTRG.15553
- MSTRG.3268
- MSTRG.28143
